Human immunodeficiency virus 1 infection - Bos indicus (zebu cattle)
KEGG pathway biu05170
Organism: Bos indicus (zebu cattle) (Eukaryotes > Animals > Mammals > Artiodactyla)
Derived from the reference map by orthology, which does not show that the pathway is active here.
Class: Human Diseases > Infectious disease: viral

[Interactions and regulation (reference wiring, genes placed by orthology)]
* Key: -> activation, -| inhibition, => induced expression, =| repressed expression, --- binding, -+- dissociation, ..> indirect effect, -/- lost interaction, ... state change.
* BTRC group (BTRC, FBXW11, SKP1, CUL1, RBX1) -| CD4 (ubiquitination)
* CXCR4 -> GNAI3 group (GNAI3, GNAI1, GNAI2, GNAO1); GNAQ/GNA11; GNB1 group (GNB1, GNB2, GNB3, GNB4, GNB5, GNG3, GNG4, GNG5, GNG7, GNG8, GNG11, GNG12, GNG14, GNG13, GNGT1, GNGT2, 109556958 [GNG11])
* CXCR4 -> TNF (indirect effect)
* GNAI3 group -> PIK3CA group (PIK3CA, PIK3CB, PIK3CD, PIK3R3, PIK3R2, PIK3R1)
* PIK3CA group -> PTK2; KRAS/NRAS/109560940 [HRAS]
* PIK3CA group -> Phosphatidylinositol-3,4,5-trisphosphate
* Phosphatidylinositol-3,4,5-trisphosphate -> AKT3/AKT2
* AKT3/AKT2 -| BAD (phosphorylation)
* AKT3/AKT2 -> MTOR; NFKB1/RELA (indirect effect)
* MTOR -> RPS6KB2/RPS6KB1 (phosphorylation)
* NFKB1/RELA -> FOS/JUN (indirect effect)
* PTK2 -> PTK2B
* PTK2B --- PXN; CRKL/CRK
* KRAS/NRAS/109560940 [HRAS] -> RAF1
* RAF1 -> MAP2K1/MAP2K2 (phosphorylation)
* MAP2K1/MAP2K2 -> MAPK1/MAPK3 (phosphorylation)
* GNAQ/GNA11 -> PLCG1/PLCG2
* PLCG1/PLCG2 -> D-myo-Inositol 1,4,5-trisphosphate; Diacylglycerol
* Diacylglycerol -> PRKCA/PRKCB/PRKCG (indirect effect)
* D-myo-Inositol 1,4,5-trisphosphate -> ITPR1/ITPR2/ITPR3
* TNF -> TNFRSF1B
* TNFRSF1B -| BCL2L1/109565507 [BCL2L1] (indirect effect)
* GNB1 group -> RAC1/RAC2/RAC3
* RAC1/RAC2/RAC3 -> PAK1 group (PAK1, PAK3, PAK5, PAK6)
* PAK1 group -> LIMK2
* LIMK2 -> CFL1/CFL2
* CCR5 -> GNAI3 group; GNAQ/GNA11; GNB1 group
* CCR5 -> TNF (indirect effect)
* Calcium cation -> CALML4 group (CALML4, CALM1, CALM2, CALML6, CALM3, 109568081 [CALM], 109575003 [CALM]); PRKCA/PRKCB/PRKCG
* CALML4 group --- PPP3CB group (PPP3CB, PPP3CA, PPP3CC, PPP3R2, PPP3R1)
* PPP3CB group -> NFATC1 group (NFATC1, NFATC2, NFATC3, NFATC4) (dephosphorylation)
* TLR2 -> MYD88
* MYD88 -> the complex of IRAK1 + IRAK4
* the complex of IRAK1 + IRAK4 -> TRAF6
* TRAF6 -> the complex of MAP3K7 + TAB1 + TAB2
* the complex of MAP3K7 + TAB1 + TAB2 -> CHUK/IKBKB
* the complex of MAP3K7 + TAB1 + TAB2 -> MAPK1/MAPK3; MAPK14/MAPK13; MAPK8/MAPK10/MAPK9 (indirect effect)
* MAPK14/MAPK13 -> FOS/JUN
* FOS/JUN => TNF
* TLR4 -> MYD88
* NFKB1/RELA => 109562638 [IFNA] group (109562638 [IFNA], 109562641 [IFNA], 109562644 [IFNA], 109562652 [IFNA], 109562656 [IFNA], 109562659 [IFNA], 109562660 [IFNA], 109562665 [IFNA], 109562668 [IFNA], 109562670 [IFNA], 109562673 [IFNA], 109562847 [IFNA]); 109562667 [IFNB] group (109562667 [IFNB], 109562671 [IFNB], 109562674 [IFNB], 109562675 [IFNB], 109562852 [IFNB], 109562853 [IFNB], 109562855 [IFNB]); TNF
* CGAS -> Cyclic GMP-AMP
* Cyclic GMP-AMP -> STING1
* STING1 -> TBK1
* TBK1 -> IRF3 (phosphorylation)
* IRF3 => 109562638 [IFNA] group; 109562667 [IFNB] group; 109558629 [APOBEC3]; SAMHD1; 109563642 [TRIM5] group (109563642 [TRIM5], 109569680 [TRIM5], 109569681 [TRIM5], 109569825 [TRIM5]); 109561435 [BST2]/109561436 [BST2]
* TNF -> TNFRSF1A
* TNFRSF1A -> the complex of RIPK1 + TRADD + TRAF5; the complex of FADD + TRADD
* the complex of FADD + TRADD -> CASP8
* CASP8 -> CASP3; BID/109559783 [BID]
* BID/109559783 [BID] -> BAX; BAK1
* BAK1 -> CYCS/109566483 [CYC]/109566484 [CYC]
* CYCS/109566483 [CYC]/109566484 [CYC] -> CASP9
* CASP9 -> CASP3
* BAX -> CYCS/109566483 [CYC]/109566484 [CYC]
* the complex of RIPK1 + TRADD + TRAF5 + TRAF2 -> CHUK/IKBKB; MAP2K3/MAP2K6; MAP2K7
* MAP2K7 -> MAPK8/MAPK10/MAPK9 (phosphorylation)
* MAPK8/MAPK10/MAPK9 -> FOS/JUN
* MAP2K3/MAP2K6 -> MAPK14/MAPK13 (phosphorylation)
* FASLG/109570480 [TNFSF6] -> FAS
* FAS -> the complex of FADD + TRADD
* BAD -| BCL2
* BCL2 -| BAX; BAK1
* the complex of CUL4B/CUL4A + DDB1 + DCAF1/109575810 [DCAF1] -> ATM/ATR (indirect effect)
* ATM/ATR -> CHEK1 (phosphorylation)
* CHEK1 -> WEE2/WEE1 (phosphorylation)
* CHEK1 -| CDC25C (phosphorylation)
* CDC25C -> CDK1 (dephosphorylation)
* WEE2/WEE1 -| CDK1 (phosphorylation)
* CD3E group (CD3E, CD3G, CD3D, CD247) -| FASLG/109570480 [TNFSF6] (indirect effect)
* the complex of TAP1/109577140 [ABCB3]/109577300 [ABCB3] + TAPBP --- the complex of PDIA3 + CALR
* the complex of PDIA3 + CALR --- 109561936 [MHC1] group (109561936 [MHC1], 109576723 [MHC1], 109577067 [MHC1], 109577074 [MHC1], 109577076 [MHC1], 109577078 [MHC1], 109577080 [MHC1], 109577083 [MHC1], 109577088 [MHC1], 109577113 [MHC1])
* 109561936 [MHC1] group --- B2M/109565431 [B2M]
* 109561936 [MHC1] group ... 109561936 [MHC1] group
* 109561936 [MHC1] group --- AP1B1 group (AP1B1, AP1G2, AP1G1, AP1M1, AP1M2, AP1S2, AP1S1, AP1S3)
* the complex of ELOB + CUL5 + 109558726 [ELOC] + RNF7 -> 109558629 [APOBEC3] (ubiquitination)

[Genes]
* PIK3CA (109557823): LOW QUALITY PROTEIN: phosphatidylinositol 4,5-bisphosphate 3-kinase catalytic subunit alpha isoform [K00922; EC 2.7.1.153]
* PIK3CB (109559805): phosphatidylinositol 4,5-bisphosphate 3-kinase catalytic subunit beta isoform [K00922; EC 2.7.1.153]
* PIK3CD (109570415): phosphatidylinositol 4,5-bisphosphate 3-kinase catalytic subunit delta isoform [K00922; EC 2.7.1.153]
* PLCG1 (109567698): 1-phosphatidylinositol 4,5-bisphosphate phosphodiesterase gamma-1 [K01116; EC 3.1.4.11]
* CDK1 (109553919): cyclin-dependent kinase 1 [K02087; EC 2.7.11.22, 2.7.11.23]
* BAD (109554386): bcl2-associated agonist of cell death [K02158]
* BAX (109571778): apoptosis regulator BAX [K02159]
* BAX (109571977): apoptosis regulator BAX [K02159]
* BCL2 (109577782): apoptosis regulator Bcl-2 isoform X1 [K02161]
* CALML4 (109564712): calmodulin-like protein 4 isoform X1 [K02183]
* CALM1 (109565417): calmodulin [K02183]
* CALM2 (109566056): calmodulin [K02183]
* 109568081: calmodulin-like [K02183]
* CALML6 (109570679): LOW QUALITY PROTEIN: calmodulin-like protein 6 [K02183]
* CALM3 (109572535): calmodulin isoform X1 [K02183]
* 109575003: calmodulin-alpha-like [K02183]
* CASP3 (109553316): caspase-3 [K02187; EC 3.4.22.56]
* CHEK1 (109554657): serine/threonine-protein kinase Chk1 isoform X1 [K02216; EC 2.7.11.1]
* FADD (109554562): FAS-associated death domain protein [K02373]
* NFKB1 (109560296): LOW QUALITY PROTEIN: nuclear factor NF-kappa-B p105 subunit [K02580]
* PIK3R3 (109556345): phosphoinositide-3-kinase regulatory subunit alpha/beta/delta [K02649]
* PIK3R2 (109561418): phosphatidylinositol 3-kinase regulatory subunit beta [K02649]
* PIK3R1 (109574805): LOW QUALITY PROTEIN: phosphatidylinositol 3-kinase regulatory subunit alpha [K02649]
* PRKCA (109573366): protein kinase C alpha type [K02677; EC 2.7.11.13]
* 109560940: GTPase HRas-like [K02833]
* RIPK1 (109577264): receptor-interacting serine/threonine-protein kinase 1 [K02861; EC 2.7.11.1]
* SKP1 (109562016): S-phase kinase-associated protein 1 [K03094]
* TNF (109577428): tumor necrosis factor [K03156]
* TNFRSF1A (109559729): tumor necrosis factor receptor superfamily member 1A [K03158]
* TRADD (109572519): tumor necrosis factor receptor type 1-associated DEATH domain protein isoform X1 [K03171]
* TRAF2 (109566626): TNF receptor-associated factor 2 [K03173; EC 2.3.2.27]
* TRAF6 (109565970): LOW QUALITY PROTEIN: TNF receptor-associated factor 6-like [K03175; EC 2.3.2.27]
* CUL1 (109557757): LOW QUALITY PROTEIN: cullin-1 [K03347]
* BTRC (109553040): F-box/WD repeat-containing protein 1A isoform X1 [K03362]
* FBXW11 (109574833): F-box/WD repeat-containing protein 11 isoform X1 [K03362]
* RBX1 (109559850): E3 ubiquitin-protein ligase RBX1 [K03868; EC 2.3.2.32]
* 109558726: LOW QUALITY PROTEIN: transcription elongation factor B polypeptide 1-like [K03872]
* ELOB (109578275): transcription elongation factor B polypeptide 2 [K03873]
* CCR5 (109576398): C-C chemokine receptor type 5 [K04180]
* CXCR4 (109568167): C-X-C chemokine receptor type 4 [K04189]
* GNG12 (109556175): guanine nucleotide-binding protein G(I)/G(S)/G(O) subunit gamma-12 [K04347]
* GNG14 (109561546): LOW QUALITY PROTEIN: uncharacterized LOC105372280 homolog [K04347]
* PPP3CB (109553732): serine/threonine-protein phosphatase 2B catalytic subunit beta isoform isoform X1 [K04348; EC 3.1.3.16]
* PPP3CA (109560300): serine/threonine-protein phosphatase 2B catalytic subunit alpha isoform isoform X1 [K04348; EC 3.1.3.16]
* PPP3CC (109563107): serine/threonine-protein phosphatase 2B catalytic subunit gamma isoform isoform X1 [K04348; EC 3.1.3.16]
* RAF1 (109576053): LOW QUALITY PROTEIN: RAF proto-oncogene serine/threonine-protein kinase [K04366; EC 2.7.11.1]
* MAP2K1 (109564697): dual specificity mitogen-activated protein kinase kinase 1 isoform X1 [K04368; EC 2.7.12.2]
* MAP2K2 (109561751): dual specificity mitogen-activated protein kinase kinase 2 [K04369; EC 2.7.12.2]
* MAPK1 (109570973): mitogen-activated protein kinase 1 [K04371; EC 2.7.11.24]
* MAPK3 (109578667): mitogen-activated protein kinase 3 [K04371; EC 2.7.11.24]
* FOS (109565363): proto-oncogene c-Fos [K04379]
* 109570480: tumor necrosis factor ligand superfamily member 6 [K04389]
* FASLG (109570785): tumor necrosis factor ligand superfamily member 6 [K04389]
* FAS (109579171): tumor necrosis factor receptor superfamily member 6 [K04390]
* RAC1 (109578192): ras-related C3 botulinum toxin substrate 1 [K04392]
* CASP8 (109569521): caspase-8 [K04398; EC 3.4.22.61]
* CASP9 (109570433): caspase-9 [K04399; EC 3.4.22.62]
* TAB1 (109559827): TGF-beta-activated kinase 1 and MAP3K7-binding protein 1 [K04403]
* TAB2 (109564026): TGF-beta-activated kinase 1 and MAP3K7-binding protein 2 [K04404]
* PAK1 (109554525): serine/threonine-protein kinase PAK 1 [K04409; EC 2.7.11.1]
* MAP3K7 (109563902): mitogen-activated protein kinase kinase kinase 7 [K04427; EC 2.7.11.25]
* MAP2K7 (109560948): dual specificity mitogen-activated protein kinase kinase 7 [K04431; EC 2.7.12.2]
* MAP2K3 (109574182): dual specificity mitogen-activated protein kinase kinase 3 [K04432; EC 2.7.12.2]
* MAP2K6 (109573853): dual specificity mitogen-activated protein kinase kinase 6 isoform X1 [K04433; EC 2.7.12.2]
* CRKL (109570977): crk-like protein [K04438]
* CRK (109573847): adapter molecule crk isoform X1 [K04438]
* MAPK8 (109553773): mitogen-activated protein kinase 8 isoform X1 [K04440; EC 2.7.11.24]
* MAPK10 (109560650): mitogen-activated protein kinase 10 isoform X1 [K04440; EC 2.7.11.24]
* MAPK9 (109561331): mitogen-activated protein kinase 9 isoform X1 [K04440; EC 2.7.11.24]
* MAPK14 (109577010): mitogen-activated protein kinase 14 isoform X1 [K04441; EC 2.7.11.24]
* MAPK13 (109577419): mitogen-activated protein kinase 13 [K04441; EC 2.7.11.24]
* NFATC1 (109577750): nuclear factor of activated T-cells, cytoplasmic 1 isoform X1 [K04446]
* JUN (109556235): transcription factor AP-1 [K04448]
* AKT3 (109570286): RAC-gamma serine/threonine-protein kinase isoform X1 [K04456; EC 2.7.11.1]
* AKT2 (109572496): RAC-beta serine/threonine-protein kinase [K04456; EC 2.7.11.1]
* CHUK (109553086): inhibitor of nuclear factor kappa-B kinase subunit alpha isoform X1 [K04467; EC 2.7.11.10]
* GNAO1 (109572786): guanine nucleotide-binding protein G(o) subunit alpha isoform X1 [K04534]
* GNB1 (109570386): guanine nucleotide-binding protein G(I)/G(S)/G(T) subunit beta-1 [K04536]
* GNB2 (109578415): guanine nucleotide-binding protein G(I)/G(S)/G(T) subunit beta-2 [K04537]
* GNB4 (109557856): guanine nucleotide-binding protein subunit beta-4 [K04538]
* GNB5 (109565125): guanine nucleotide-binding protein subunit beta-5 [K04539]
* GNG3 (109554309): guanine nucleotide-binding protein G(I)/G(S)/G(O) subunit gamma-3 [K04540]
* GNG4 (109553666): guanine nucleotide-binding protein G(I)/G(S)/G(O) subunit gamma-4 [K04541]
* GNG5 (109556134): guanine nucleotide-binding protein G(I)/G(S)/G(O) subunit gamma-5 [K04542]
* GNG7 (109561787): guanine nucleotide-binding protein G(I)/G(S)/G(O) subunit gamma-7 [K04543]
* GNG8 (109573005): guanine nucleotide-binding protein G(I)/G(S)/G(O) subunit gamma-8 [K04544]
* 109556958: guanine nucleotide-binding protein G(I)/G(S)/G(O) subunit gamma-11 [K04546]
* GNG11 (109558211): guanine nucleotide-binding protein G(I)/G(S)/G(O) subunit gamma-11 [K04546]
* GNG13 (109578787): guanine nucleotide-binding protein G(I)/G(S)/G(O) subunit gamma-13 [K04547]
* GNGT1 (109558062): guanine nucleotide-binding protein G(T) subunit gamma-T1 [K04548]
* GNGT2 (109574071): guanine nucleotide-binding protein G(I)/G(S)/G(O) subunit gamma-T2 [K04549]
* 109565507: Bcl-2-like 1 (apoptosis regulator Bcl-X) [K04570]
* BCL2L1 (109567345): bcl-2-like protein 1 [K04570]
* GNAI3 (109555970): guanine nucleotide-binding protein G(k) subunit alpha [K04630]
* GNAI1 (109557337): guanine nucleotide-binding protein G(i) subunit alpha-1 [K04630]
* GNAI2 (109576257): guanine nucleotide-binding protein G(i) subunit alpha-2 [K04630]
* GNAQ (109562978): guanine nucleotide-binding protein G(q) subunit alpha [K04634]
* GNA11 (109561778): guanine nucleotide-binding protein subunit alpha-11 [K04635]
* RPS6KB2 (109554358): ribosomal protein S6 kinase beta-2 [K04688; EC 2.7.11.1]
* RPS6KB1 (109573726): ribosomal protein S6 kinase beta-1 [K04688; EC 2.7.11.1]
* BID (109559782): BH3 interacting domain death agonist [K04726]
* 109559783: BH3 interacting domain death agonist [K04726]
* ATM (109569718): serine-protein kinase ATM isoform X1 [K04728; EC 2.7.11.1]
* MYD88 (109576356): myeloid differentiation primary response protein MyD88 isoform X1 [K04729]
* IRAK1 (109555285): interleukin-1 receptor-associated kinase 1 [K04730; EC 2.7.11.1]
* IRAK4 (109559201): interleukin-1 receptor-associated kinase 4 [K04733; EC 2.7.11.1]
* NFKBIA (109575581): NF-kappa-B inhibitor alpha [K04734]
* RELA (109554392): transcription factor p65 [K04735]
* ITPR1 (109576135): LOW QUALITY PROTEIN: inositol 1,4,5-trisphosphate receptor type 1 [K04958]
* ITPR2 (109558547): inositol 1,4,5-trisphosphate receptor type 2 [K04959]
* ITPR3 (109576552): inositol 1,4,5-trisphosphate receptor type 3 [K04960]
* TNFRSF1B (109570565): tumor necrosis factor receptor superfamily member 1B isoform X1 [K05141]
* TBK1 (109559273): serine/threonine-protein kinase TBK1 [K05410; EC 2.7.11.10]
* IRF3 (109572224): interferon regulatory factor 3 isoform X1 [K05411]
* 109562638: interferon alpha-G-like [K05414]
* 109562641: LOW QUALITY PROTEIN: interferon alpha-1-like [K05414]
* 109562644: interferon alpha-F [K05414]
* 109562652: interferon alpha-A [K05414]
* 109562656: interferon alpha-H-like [K05414]
* 109562659: interferon alpha-H-like [K05414]
* 109562660: interferon alpha-H-like [K05414]
* 109562665: interferon alpha-B-like [K05414]
* 109562668: interferon alpha-2-like [K05414]
* 109562670: interferon alpha-2-like [K05414]
* 109562673: interferon alpha-3-like [K05414]
* 109562847: interferon alpha-H [K05414]
* 109562667: LOW QUALITY PROTEIN: interferon beta-3-like [K05415]
* 109562671: interferon beta-2-like [K05415]
* 109562674: interferon beta-2 [K05415]
* 109562675: interferon beta-2-like [K05415]
* 109562852: interferon beta-2-like [K05415]
* 109562853: interferon beta-1-like [K05415]
* 109562855: interferon beta-1 [K05415]
* TAP1 (109577139): antigen peptide transporter 1 [K05653; EC 7.4.2.14]
* 109577140: LOW QUALITY PROTEIN: antigen peptide transporter 2-like [K05654; EC 7.4.2.14]
* 109577300: antigen peptide transporter 2-like [K05654; EC 7.4.2.14]
* PTK2 (109568429): LOW QUALITY PROTEIN: focal adhesion kinase 1 [K05725; EC 2.7.10.2]
* PAK3 (109555415): serine/threonine-protein kinase PAK 3 [K05733; EC 2.7.11.1]
* PAK6 (109564925): serine/threonine-protein kinase PAK 6 [K05735; EC 2.7.11.1]
* PAK5 (109567943): serine/threonine-protein kinase PAK 5 [K05736; EC 2.7.11.1]
* LIMK2 (109571147): LIM domain kinase 2 isoform X1 [K05744; EC 2.7.11.1]
* PXN (109571069): paxillin isoform X1 [K05760]
* CFL1 (109554636): cofilin-1 isoform X1 [K05765]
* CFL2 (109575418): cofilin-2 [K05765]
* PLCG2 (109572707): 1-phosphatidylinositol 4,5-bisphosphate phosphodiesterase gamma-2 isoform X1 [K05859; EC 3.1.4.11]
* CDC25C (109562060): M-phase inducer phosphatase 3 [K05867; EC 3.1.3.48]
* CCNB1 (109575025): G2/mitotic-specific cyclin-B1 [K05868]
* PTK2B (109563157): protein-tyrosine kinase 2-beta isoform X1 [K05871; EC 2.7.10.2]
* PPP3R2 (109563306): calcineurin subunit B type 2 [K06268]
* PPP3R1 (109566227): calcineurin subunit B type 1 [K06268]
* CD3D (109569960): T-cell surface glycoprotein CD3 delta chain [K06450]
* CD3E (109569940): T-cell surface glycoprotein CD3 epsilon chain [K06451]
* CD3G (109569992): T-cell surface glycoprotein CD3 gamma chain [K06452]
* CD247 (109577671): T-cell surface glycoprotein CD3 zeta chain isoform X1 [K06453]
* CD4 (109558922): T-cell surface glycoprotein CD4 [K06454]
* WEE2 (109558131): wee1-like protein kinase 2 [K06632; EC 2.7.11.1]
* WEE1 (109569866): wee1-like protein kinase isoform X1 [K06632; EC 2.7.11.1]
* ATR (109559556): serine/threonine-protein kinase ATR [K06640; EC 2.7.11.1]
* 109561435: bone marrow stromal antigen 2-like [K06731]
* 109561436: bone marrow stromal antigen 2-like [K06731]
* 109561936: H-2 class I histocompatibility antigen, Q10 alpha chain-like isoform X1 [K06751]
* 109576723: LOW QUALITY PROTEIN: BOLA class I histocompatibility antigen, alpha chain BL3-6-like [K06751]
* 109577067: BOLA class I histocompatibility antigen, alpha chain BL3-7-like isoform X1 [K06751]
* 109577074: BOLA class I histocompatibility antigen, alpha chain BL3-6-like isoform X1 [K06751]
* 109577076: BOLA class I histocompatibility antigen, alpha chain BL3-7-like isoform X1 [K06751]
* 109577078: LOW QUALITY PROTEIN: BOLA class I histocompatibility antigen, alpha chain BL3-7-like [K06751]
* 109577080: LOW QUALITY PROTEIN: BOLA class I histocompatibility antigen, alpha chain BL3-6-like [K06751]
* 109577083: BOLA class I histocompatibility antigen, alpha chain BL3-7-like isoform X1 [K06751]
* 109577088: BOLA class I histocompatibility antigen, alpha chain BL3-7 isoform X1 [K06751]
* 109577113: LOW QUALITY PROTEIN: BOLA class I histocompatibility antigen, alpha chain BL3-7-like [K06751]
* MTOR (109570401): serine/threonine-protein kinase mTOR [K07203; EC 2.7.11.1]
* IKBKB (109553353): inhibitor of nuclear factor kappa-B kinase subunit beta [K07209; EC 2.7.11.10]
* GNB3 (109558919): guanine nucleotide-binding protein G(I)/G(S)/G(T) subunit beta-3 isoform X1 [K07825]
* KRAS (109559581): GTPase KRas isoform X1 [K07827]
* NRAS (109555890): GTPase NRas [K07828]
* RAC2 (109559531): ras-related C3 botulinum toxin substrate 2 [K07860]
* RAC3 (109574290): ras-related C3 botulinum toxin substrate 3 [K07861]
* 109565431: LOW QUALITY PROTEIN: beta-2-microglobulin-like [K08055]
* B2M (109565432): beta-2-microglobulin [K08055]
* PDIA3 (109575507): protein disulfide-isomerase A3 [K08056; EC 5.3.4.1]
* CALR (109561526): calreticulin [K08057]
* TAPBP (109576595): tapasin [K08058]
* CYCS (109557512): cytochrome c [K08738]
* 109566483: cytochrome c [K08738]
* 109566484: cytochrome c [K08738]
* TRAF5 (109570606): TNF receptor-associated factor 5 [K09849]
* TLR2 (109571498): toll-like receptor 2 [K10159]
* TLR4 (109563399): toll-like receptor 4 isoform X1 [K10160]
* CUL4B (109555249): cullin-4B [K10609]
* CUL4A (109567103): cullin-4A [K10609]
* DDB1 (109554274): DNA damage-binding protein 1 [K10610]
* RNF7 (109559651): RING-box protein 2 isoform X1 [K10611]
* CUL5 (109568781): cullin-5 [K10612]
* 109563642: tripartite motif-containing protein 5-like [K10648; EC 2.3.2.27]
* 109569680: tripartite motif-containing protein 5-like [K10648; EC 2.3.2.27]
* 109569681: tripartite motif-containing protein 5-like [K10648; EC 2.3.2.27]
* 109569825: tripartite motif-containing protein 5-like [K10648; EC 2.3.2.27]
* 109575810: protein VPRBP-like [K11789; EC 2.7.11.1]
* DCAF1 (109576090): protein VPRBP [K11789; EC 2.7.11.1]
* AP1G2 (109564791): AP-1 complex subunit gamma-like 2 isoform X1 [K12391]
* AP1G1 (109572430): AP-1 complex subunit gamma-1 isoform X1 [K12391]
* AP1B1 (109571219): AP-1 complex subunit beta-1 [K12392]
* AP1M1 (109561465): AP-1 complex subunit mu-1 [K12393]
* AP1M2 (109561596): AP-1 complex subunit mu-2 isoform X1 [K12393]
* AP1S2 (109555179): AP-1 complex subunit sigma-2 isoform X1 [K12394]
* AP1S1 (109578775): AP-1 complex subunit sigma-1A [K12394]
* AP1S3 (109575840): AP-1 complex subunit sigma-3 [K12395]
* STING1 (109562082): stimulator of interferon genes protein [K12654]
* BAK1 (109577301): bcl-2 homologous antagonist/killer [K14021]
* NFATC2 (109567554): nuclear factor of activated T-cells, cytoplasmic 2 isoform X1 [K17332]
* NFATC3 (109572084): nuclear factor of activated T-cells, cytoplasmic 3 isoform X1 [K17333]
* NFATC4 (109564198): LOW QUALITY PROTEIN: nuclear factor of activated T-cells, cytoplasmic 4 [K17334]
* CGAS (109563704): cyclic GMP-AMP synthase [K17834; EC 2.7.7.86]
* 109558629: uncharacterized protein LOC109558629 [K18750; EC 3.5.4.-]
* PRKCB (109578560): protein kinase C beta type isoform X1 [K19662; EC 2.7.11.13]
* PRKCG (109572998): protein kinase C gamma type [K19663; EC 2.7.11.13]
* CCNB2 (109565083): G2/mitotic-specific cyclin-B2 [K21770]
* SAMHD1 (109567424): deoxynucleoside triphosphate triphosphohydrolase SAMHD1 [K22544; EC 3.1.5.-]
* TAPBPL (109559725): tapasin-related protein [K28445]
